erythritol biosynthesis II in Minicystis rosea
Subsystem of Minicystis-rosea (paromita98/RECONSTRUCTION-OF-GENOME-SCALE-METABOLIC-MODEL), a genome-scale metabolic model of Minicystis rosea. It holds 4 reactions and 5 genes.

- NADP + Ethanol ⇌ H+ + NADPH + Acetaldehyde in the cytosol. Ethanol:NADP+ oxidoreductase (EC 1.1.1.2), encoded by NZ_CP016211_1_14746167_14745130 or NZ_CP016211_1_1735056_1736078 or NZ_CP016211_1_7099218_7100222 or NZ_CP016211_1_7223406_7222429.
- NADP + Glycerol ⇌ H+ + NADPH + D-Glyceraldehyde in the cytosol. Glycerol:NADP+ oxidoreductase (EC 1.1.1.2), encoded by NZ_CP016211_1_14617709_14618524 or NZ_CP016211_1_14746167_14745130 or NZ_CP016211_1_1735056_1736078 or NZ_CP016211_1_7099218_7100222 or NZ_CP016211_1_7223406_7222429.
- NADP + Tryptophol ⇌ H+ + NADPH + Indoleacetaldehyde in the cytosol. indole-3-ethanol:NADP+ oxidoreductase (EC 1.1.1.2), encoded by NZ_CP016211_1_14746167_14745130 or NZ_CP016211_1_1735056_1736078 or NZ_CP016211_1_7099218_7100222 or NZ_CP016211_1_7223406_7222429.
- NADP + 6-Hydroxyhexanoate ⇌ H+ + NADPH + 6-Oxohexanoate in the cytosol. 6-Hydroxyhexanoate:NADP+ oxidoreductase (EC 1.1.1.2), encoded by NZ_CP016211_1_14746167_14745130 or NZ_CP016211_1_1735056_1736078 or NZ_CP016211_1_7099218_7100222 or NZ_CP016211_1_7223406_7222429.